Protoporphyrin-IX biosynthesis in Echinostoma caproni

Class: Porphyrin-containing compound metabolism. Proteins placed by automatic annotation (unreviewed entries).

Sub-pathway: coproporphyrinogen-III from 5-aminolevulinate
Step 1 of 4: porphobilinogen synthase (EC 4.2.1.24). Genes: ECPE_LOCUS13303 (A0A3P8IQB3), ECPE_LOCUS17181 (A0A3P8LCE0)
  2 5-aminolevulinate = porphobilinogen + 2 H2O + H(+) [RHEA:24064]

Sub-pathway: protoporphyrin-IX from protoporphyrinogen-IX
Step 1 of 1: protoporphyrinogen oxidase (EC 1.3.3.4). Genes: ECPE_LOCUS11894 (A0A183AY59)
  protoporphyrinogen IX + 3 O2 = protoporphyrin IX + 3 H2O2 [RHEA:25576]

Not placed at a step:
Other members. Genes: ECPE_LOCUS10566 (A0A183AUD0), ECPE_LOCUS15374 (A0A183B839), ECPE_LOCUS11803 (A0A3P8HZD0)
